Organism: Caulobacter mirabilis. Proteins placed by automatic annotation (unreviewed entries).

Sub-pathway: (R)-lactate from methylglyoxal
Step 2 of 2: hydroxyacylglutathione hydrolase (EC 3.1.2.6). Genes: gloB (CSW64_04460, A0A2D2AUM9)
  an S-(2-hydroxyacyl)glutathione + H2O = a 2-hydroxy carboxylate + glutathione + H(+) [RHEA:21864]

Pathway: methylglyoxal degradation (secondary metabolite metabolism) in Caulobacter mirabilis.
